Gut microbiome atlas model msp_0292: Tyrosine metabolism
Organism: unclassified Lachnospiraceae (metagenomic species pangenome msp_0292)
8 reactions.
The model file names no subsystems; reactions are grouped by the subsystem or pathway that their identifiers have in BiGG, VMH, KEGG or MetaCyc, so a group may be only a fragment of its pathway.

reaction | equation | compartment | EC | gene rule | PMID
Tyramine:oxygen oxidoreductase(deaminating)(flavin-containing) | H2O + O2 + Tyramine -> NH3 + H2O2 + 4-Hydroxyphenylacetaldehyde | cytosol | 1.4.3.4, 1.4.3.6, 1.4.99.4, 1.4.3.21 | - | -
4-[(1R)-2-Amino-1-hydroxyethyl]-1,2-benzenediol:oxygen | H2O + O2 + Arterenol -> NH3 + H2O2 + 3,4-Dihydroxymandelaldehyde | cytosol | 1.4.3.4 | - | -
3,4-Dihydroxyphenylethyleneglycol:NAD+ oxidoreductase | NADH + H+ + 3,4-Dihydroxymandelaldehyde -> NAD + 3,4-Dihydroxyphenylethyleneglycol | cytosol | 1.1.1.1 | - | -
4-[(1R)-1-Hydroxy-2-(methylamino)ethyl]-1,2-benzenediol:oxygen | H2O + O2 + L-Adrenaline -> H2O2 + Methanamine + 3,4-Dihydroxymandelaldehyde | cytosol | 1.4.3.4 | - | -
4-(2-Aminoethyl)-1,2-benzenediol:oxygen | H2O + O2 + Dopamine -> NH3 + H2O2 + Protocatechuatealdehyde | cytosol | 1.4.3.4, 1.4.3.6, 1.4.99.4, 1.4.3.21 | - | -
3-Methoxytyramine:oxygen oxidoreductase (deaminating) | H2O + O2 + 3-Methoxytyramine -> NH3 + H2O2 + 3-Methoxy-4-hydroxyphenylacetaldehyde | cytosol | 1.4.3.4 | - | -
L-Normetanephrine:oxygen oxidoreductase (deaminating) | H2O + O2 + L-Normetanephrine -> NH3 + H2O2 + 3-Methoxy-4-hydroxyphenylglycolaldehyde | cytosol | 1.4.3.4 | - | -
L-Metanephrine:oxygen oxidoreductase (deaminating) | H2O + O2 + L-Metanephrine -> H2O2 + Methanamine + 3-Methoxy-4-hydroxyphenylglycolaldehyde | cytosol | 1.4.3.4 | - | -